Organism: Cognatilysobacter lacus. Proteins placed by automatic annotation (unreviewed entries).

Sub-pathway: acetoacetate and fumarate from L-phenylalanine
Step 1 of 6: phenylalanine 4-monooxygenase (EC 1.14.16.1). Genes: FW784_12275 (A0A5D8YSQ8)
  (6R)-L-erythro-5,6,7,8-tetrahydrobiopterin + L-phenylalanine + O2 = (4aS,6R)-4a-hydroxy-L-erythro-5,6,7,8-tetrahydrobiopterin + L-tyrosine [RHEA:20273]
Step 4 of 6: homogentisate 1,2-dioxygenase (EC 1.13.11.5). Genes: hmgA (FW784_05230, A0A5D8Z8L1)
  homogentisate + O2 = 4-maleylacetoacetate + H(+) [RHEA:15449]

Pathway: L-phenylalanine degradation (amino-acid degradation) in Cognatilysobacter lacus.
